2763658.3 (emmamglass/ProbioticsAndWomensHealth): Tyrosine metabolism
Organism: Ligaoa zhengdingensis
5 reactions and 7 genes.
The model file names no subsystems; reactions are grouped by the subsystem or pathway that their identifiers have in BiGG, VMH, KEGG or MetaCyc, so a group may be only a fragment of its pathway.
Identifiers like bpo:BP951000_0786 are KEGG genes, often of other species, which seem to stand in for this genome's matching genes.

reaction | equation | compartment | EC | gene rule | PMID
3,4-Dihydroxyphenylglycolaldehyde Reductase | 3,4-Dihydroxymandelaldehyde + NADH + H+ <-> 3,4-Dihydroxyphenylethyleneglycol + NAD | cytosol | 1.1.1.1 | bpo:BP951000_0786 or tai:Taci_1643 or gao:A2G06_10135 or ccel:CCDG5_1611 or tpt:Tpet_0007 | -
3-(4-Hydroxyphenyl)pyruvate keto-enol-isomerase | p-hydroxyphenylpyruvate -> 4-Hydroxy-enol-phenylpyruvate | cytosol | 5.3.2.1 | tsh:Tsac_1471 | -
5,6-Dihydroxyindole:oxygen oxidoreductase | 2 DHI + O2 -> 2 Indole-5,6-quinone + 2 H2O | cytosol | 1.14.18.1 | mdx:BTO20_18015 | -
L-Tyrosine:oxygen oxidoreductase | L-Tyrosine + O2 + 2 H+ -> L-Dopa + H2O | cytosol | 1.14.18.1 | mdx:BTO20_18015 | -
L-Tyrosine,L-dopa:oxygen oxidoreductase | O2 + L-Tyrosine -> Dopaquinone + H2O | cytosol | 1.10.3.1, 1.14.18.1 | mdx:BTO20_18015 | -

Genes: bpo:BP951000_0786, tai:Taci_1643, gao:A2G06_10135, ccel:CCDG5_1611, tpt:Tpet_0007, tsh:Tsac_1471, mdx:BTO20_18015